# Cyanoamino acid metabolism - Solanum dulcamara (climbing nightshade)
KEGG pathway sdul00460
Organism: Solanum dulcamara (climbing nightshade) (Eukaryotes > Plants > Eudicots > Nightshade family)
Projected from a reference pathway through KEGG orthologs, so not all of it need apply to this organism.
Class: Metabolism > Metabolism of other amino acids

## Reactions
- Formamide => Ammonia. Formamide + H2O <=> Formate + Ammonia (R00524, EC 3.5.1.49). Catalysed by formamidase: 129875096.
- Hydrogen cyanide + L-Cysteine => 3-Cyano-L-alanine. L-Cysteine + Hydrogen cyanide <=> Hydrogen sulfide + 3-Cyano-L-alanine (R03524, EC 4.4.1.9). Catalysed by L-3-cyanoalanine synthase/ cysteine synthase: 129886555, 129877225.
- 3-Cyano-L-alanine => L-Aspartate. 3-Cyano-L-alanine + 2 H2O <=> L-Aspartate + Ammonia (R00486, EC 3.5.5.4). Catalysed by beta-cyano-L-alanine hydratase/nitrilase: 129903464.
- L-Asparagine => L-Aspartate. L-Asparagine + H2O <=> L-Aspartate + Ammonia (R00485, EC 3.5.1.1). Catalysed by L-asparaginase / beta-aspartyl-peptidase: 129904351, 129896095.
- 3-Cyano-L-alanine => L-Asparagine. L-Asparagine <=> 3-Cyano-L-alanine + H2O (R01267, EC 3.5.5.4, 4.2.1.65). Catalysed by beta-cyano-L-alanine hydratase/nitrilase: 129903464.
- 3-Cyano-L-alanine => gamma-Glutamyl-beta-cyanoalanine. 3-Cyano-L-alanine + L-Glutamate <=> gamma-Glutamyl-beta-cyanoalanine + H2O (R03970, EC 2.3.2.2). Catalysed by gamma-glutamyltranspeptidase / glutathione hydrolase / leukotriene-C4 hydrolase: 129870206, 129880821.
- 3-Aminopropiononitrile => gamma-Glutamyl-beta-aminopropiononitrile. 3-Aminopropiononitrile + L-Glutamate <=> gamma-Glutamyl-beta-aminopropiononitrile + H2O (R03971, EC 2.3.2.2). Catalysed by gamma-glutamyltranspeptidase / glutathione hydrolase / leukotriene-C4 hydrolase: 129870206, 129880821.
- Dhurrin => (S)-4-Hydroxymandelonitrile. Dhurrin + H2O <=> (S)-4-Hydroxymandelonitrile + beta-D-Glucose (R10035, EC 3.2.1.21). Catalysed by beta-glucosidase: 129898860, 129886930, 129887576, 129893348, 129882936, 129882937, 129882938, 129882939, 129884102, 129884848; beta-glucosidase: 129899192, 129899193, 129899194, 129899195, 129899196, 129899197, 129899200, 129899250, 129899572, 129886354, 129900166, 129900167, 129900171, 129900175, 129900262, 129900805, 129887631, 129901574, 129902969, 129902996, 129870440; beta-glucosidase: 129892272, 129892712, 129872280, 129895702, 129895875.
- Glycine <=> L-Serine. 5,10-Methylenetetrahydrofolate + Glycine + H2O <=> Tetrahydrofolate + L-Serine (R00945, EC 2.1.2.1). Catalysed by glycine hydroxymethyltransferase: 129885852, 129903162, 129880964, 129872233, 129882013, 129872999, 129883065.
- Mandelonitrile => Hydrogen cyanide. Mandelonitrile <=> Hydrogen cyanide + Benzaldehyde (R01767, EC 4.1.2.10). Catalysed by (R)-mandelonitrile lyase: 129896937.
- Prunasin => Mandelonitrile. Prunasin + H2O <=> Mandelonitrile + D-Glucose (R02558, EC 3.2.1.21). Catalysed by beta-glucosidase: 129898860, 129886930, 129887576, 129893348, 129882936, 129882937, 129882938, 129882939, 129884102, 129884848; beta-glucosidase: 129899192, 129899193, 129899194, 129899195, 129899196, 129899197, 129899200, 129899250, 129899572, 129886354, 129900166, 129900167, 129900171, 129900175, 129900262, 129900805, 129887631, 129901574, 129902969, 129902996, 129870440; beta-glucosidase: 129892272, 129892712, 129872280, 129895702, 129895875.
- Amygdalin => Prunasin. Prunasin + D-Glucose <=> Amygdalin + H2O (R02985, EC 3.2.1.21). Catalysed by beta-glucosidase: 129898860, 129886930, 129887576, 129893348, 129882936, 129882937, 129882938, 129882939, 129884102, 129884848; beta-glucosidase: 129899192, 129899193, 129899194, 129899195, 129899196, 129899197, 129899200, 129899250, 129899572, 129886354, 129900166, 129900167, 129900171, 129900175, 129900262, 129900805, 129887631, 129901574, 129902969, 129902996, 129870440; beta-glucosidase: 129892272, 129892712, 129872280, 129895702, 129895875.
- Lotaustralin => (2R)-2-Hydroxy-2-methylbutanenitrile. Lotaustralin + H2O <=> (2R)-2-Hydroxy-2-methylbutanenitrile + beta-D-Glucose (R10039, EC 3.2.1.21). Catalysed by beta-glucosidase: 129898860, 129886930, 129887576, 129893348, 129882936, 129882937, 129882938, 129882939, 129884102, 129884848; beta-glucosidase: 129899192, 129899193, 129899194, 129899195, 129899196, 129899197, 129899200, 129899250, 129899572, 129886354, 129900166, 129900167, 129900171, 129900175, 129900262, 129900805, 129887631, 129901574, 129902969, 129902996, 129870440; beta-glucosidase: 129892272, 129892712, 129872280, 129895702, 129895875.
- Linamarin => Acetone cyanohydrin. Linamarin + H2O <=> Acetone cyanohydrin + beta-D-Glucose (R10040, EC 3.2.1.21). Catalysed by beta-glucosidase: 129898860, 129886930, 129887576, 129893348, 129882936, 129882937, 129882938, 129882939, 129884102, 129884848; beta-glucosidase: 129899192, 129899193, 129899194, 129899195, 129899196, 129899197, 129899200, 129899250, 129899572, 129886354, 129900166, 129900167, 129900171, 129900175, 129900262, 129900805, 129887631, 129901574, 129902969, 129902996, 129870440; beta-glucosidase: 129892272, 129892712, 129872280, 129895702, 129895875.
